MapMan bin: Redox homeostasis > thiol-based redox regulation > thioredoxin activities > X-type thioredoxin
Species: Cenchrus purpureus
Database: MapMan bin assignment (PLAZA 5.0)
Identifier: 10.4.3.4
Parent bin: Redox homeostasis > thiol-based redox regulation > thioredoxin activities

Genes assigned to this bin (2):
- GWHGAORA020689
- GWHGAORA063611
